Valine, leucine, and isoleucine metabolism in Staphylococcus hyicus ATCC 11249
Subsystem of EMBL GEMs Staphylococcus hyicus ATCC 11249, a genome-scale metabolic model of Staphylococcus hyicus ATCC 11249. It holds 16 reactions and 9 genes.
The model file names no subsystems; reactions are grouped by the subsystem or pathway that their identifiers have in BiGG, VMH, KEGG or MetaCyc, so a group may be only a fragment of its pathway.

reaction | equation | compartment | EC | gene rule | PMID
ACLS: Acetolactate synthase | H+ + 2 Pyruvate => (S)-2-Acetolactate + CO2 | cytosol | 2.2.1.6 | - | -
DHAD1: Dihydroxy-acid dehydratase (2,3-dihydroxy-3-methylbutanoate) | (R)-2,3-Dihydroxy-3-methylbutanoate => 3-Methyl-2-oxobutanoate + H2O | cytosol | 4.2.1.9 | ilvD [WP_039644694_1] | -
IPPS: 2-isopropylmalate synthase | 3-Methyl-2-oxobutanoate + Acetyl-CoA + H2O => 3-Carboxy-3-hydroxy-4-methylpentanoate + Coenzyme A + H+ | cytosol | 2.3.3.13 | SHYC_RS03910 [WP_039644688_1] | -
IPPMIb: 2-isopropylmalate hydratase | 2-Isopropylmaleate + H2O <=> 3-Carboxy-3-hydroxy-4-methylpentanoate | cytosol | 4.2.1.33 | leuC [WP_039644686_1] and leuD [WP_039647542_1] | -
VALDHr: Valine dehydrogenase | H2O + Nicotinamide adenine dinucleotide + L-Valine <=> 3-Methyl-2-oxobutanoate + H+ + Nicotinamide adenine dinucleotide - reduced + Ammonium | cytosol | 1.4.1.23, 1.4.1.9 | SHYC_RS02250 [WP_039644147_1] | -
VALTA: Valine transaminase | 2-Oxoglutarate + L-Valine <=> 3-Methyl-2-oxobutanoate + L-Glutamate | cytosol | 2.6.1.6 | SHYC_RS10610 [WP_039647024_1] | -
ILETA: Isoleucine transaminase | 2-Oxoglutarate + L-Isoleucine <=> (S)-3-Methyl-2-oxopentanoate + L-Glutamate | cytosol | 2.6.1.42 | SHYC_RS10610 [WP_039647024_1] | -
LEUTA: Leucine transaminase | 2-Oxoglutarate + L-Leucine <=> 4-Methyl-2-oxopentanoate + L-Glutamate | cytosol | 2.6.1.67 | SHYC_RS10610 [WP_039647024_1] | -
LLEUDr: L leucine dehydrogenase | H2O + L-Leucine + Nicotinamide adenine dinucleotide <=> 4-Methyl-2-oxopentanoate + H+ + Nicotinamide adenine dinucleotide - reduced + Ammonium | cytosol | 1.4.1.9 | SHYC_RS02250 [WP_039644147_1] | -
IPMD: 3-isopropylmalate dehydrogenase | 3-Carboxy-2-hydroxy-4-methylpentanoate + Nicotinamide adenine dinucleotide => 3-Carboxy-4-methyl-2-oxopentanoate + H+ + Nicotinamide adenine dinucleotide - reduced | cytosol | 1.1.1.85 | leuB [WP_039644687_1] | -
OMCDC: 2-Oxo-4-methyl-3-carboxypentanoate decarboxylation | 3-Carboxy-4-methyl-2-oxopentanoate + H+ => 4-Methyl-2-oxopentanoate + CO2 | cytosol | 1.1.1.85 | leuB [WP_039644687_1] (can also be spontaneous) | -
IPPMIa: 3-isopropylmalate dehydratase | 3-Carboxy-2-hydroxy-4-methylpentanoate <=> 2-Isopropylmaleate + H2O | cytosol | 4.2.1.33 | leuC [WP_039644686_1] and leuD [WP_039647542_1] | -
THRD_L: L-threonine deaminase | L-Threonine => 2-Oxobutanoate + Ammonium | cytosol | 4.3.1.19 | ilvA [WP_039644685_1] | -
ACHBS: 2-aceto-2-hydroxybutanoate synthase | 2-Oxobutanoate + H+ + Pyruvate => (S)-2-Aceto-2-hydroxybutanoate + CO2 | cytosol | 2.2.1.6 | - | -
KARA2: Ketol-acid reductoisomerase (2-Acetolactate) | (S)-2-Aceto-2-hydroxybutanoate + H+ + Nicotinamide adenine dinucleotide phosphate - reduced <=> (R)-2,3-Dihydroxy-3-methylpentanoate + Nicotinamide adenine dinucleotide phosphate | cytosol | 1.1.1.86 | ilvC [WP_039644690_1] | -
DHAD2: Dihydroxy-acid dehydratase (2,3-dihydroxy-3-methylpentanoate) | (R)-2,3-Dihydroxy-3-methylpentanoate => (S)-3-Methyl-2-oxopentanoate + H2O | cytosol | 4.2.1.9 | ilvD [WP_039644694_1] | -

Genes: ilvD, SHYC_RS10610, leuB, leuC, leuD, SHYC_RS03910, ilvC, SHYC_RS02250, ilvA